Selenocysteinyl-tRNA(Sec) biosynthesis in Methylomonas denitrificans

Class: Aminoacyl-tRNA biosynthesis. Proteins placed by automatic annotation (unreviewed entries).

Sub-pathway: L-seryl-tRNA(Sec) from L-serine and tRNA(Sec)
Step 1 of 1: serine--tRNA ligase (EC 6.1.1.11). Genes: serS (JT25_006845, A0A126T297)
  tRNA(Sec) + L-serine + ATP = L-seryl-tRNA(Sec) + AMP + diphosphate + H(+) [RHEA:42580]
  tRNA(Ser) + L-serine + ATP = L-seryl-tRNA(Ser) + AMP + diphosphate + H(+) [RHEA:12292]
